# Fructose and mannose metabolism - Bacteroides stercoris
KEGG pathway bste00051
Organism: Bacteroides stercoris (Prokaryotes > Bacteria > Bacteroidota > Bacteroides)
Genes are placed on KEGG's reference pathway by orthology. The organism may not use every step.
Class: Metabolism > Carbohydrate metabolism

## GDP-Man biosynthesis, Fru-6P => GDP-Man (module M01000, complete in this genome)
1) D-Fructose 6-phosphate <=> D-Mannose 6-phosphate. D-Mannose 6-phosphate <=> D-Fructose 6-phosphate (R00772, EC 5.3.1.8). Catalysed by mannose-6-phosphate isomerase: K6V31_00365.
2) D-Mannose 6-phosphate <=> D-Mannose 1-phosphate (R01818, EC 5.4.2.8). Catalysed by phosphomannomutase: glmM (K6V31_14305).
3) D-Mannose 1-phosphate => GDP-mannose. GTP + D-Mannose 1-phosphate <=> Diphosphate + GDP-mannose (R00885, EC 2.7.7.13). Catalysed by mannose-1-phosphate guanylyltransferase: K6V31_09610.

## GDP-L-Fuc biosynthesis, GDP-Man => GDP-L-Fuc (module M01016, complete in this genome)
1) GDP-mannose => GDP-4-dehydro-6-deoxy-D-mannose. GDP-mannose <=> GDP-4-dehydro-6-deoxy-D-mannose + H2O (R00888, EC 4.2.1.47). Catalysed by GDPmannose 4,6-dehydratase: gmd (K6V31_00915).
2) GDP-4-dehydro-6-deoxy-D-mannose => GDP-L-fucose. GDP-L-fucose + NADP+ <=> GDP-4-dehydro-6-deoxy-D-mannose + NADPH + H+ (R05692, EC 1.1.1.271). Catalysed by GDP-L-fucose synthase: K6V31_00910.

## Further reactions
D-Fructose => D-Fructose 6-phosphate. ATP + D-Fructose <=> ADP + D-Fructose 6-phosphate (R00760, EC 2.7.1.4). Catalysed by fructokinase: K6V31_11025, K6V31_15205.
D-Fructose 6-phosphate => D-Fructose 1,6-bisphosphate. ATP + D-Fructose 6-phosphate <=> ADP + D-Fructose 1,6-bisphosphate (R00756, EC 2.7.1.11). Catalysed by 6-phosphofructokinase 1: pfkA (K6V31_07395); ATP-dependent phosphofructokinase / diphosphate-dependent phosphofructokinase: K6V31_11260.
D-Fructose 1,6-bisphosphate => D-Fructose 6-phosphate. D-Fructose 1,6-bisphosphate + H2O <=> D-Fructose 6-phosphate + Orthophosphate (R00762, EC 3.1.3.11). Catalysed by fructose-1,6-bisphosphatase III: K6V31_00890.
D-Fructose 6-phosphate <=> D-Fructose 1,6-bisphosphate. Diphosphate + D-Fructose 6-phosphate <=> Orthophosphate + D-Fructose 1,6-bisphosphate (R00764, EC 2.7.1.90). Catalysed by diphosphate-dependent phosphofructokinase: K6V31_00235; ATP-dependent phosphofructokinase / diphosphate-dependent phosphofructokinase: K6V31_11260.
D-Fructose 1,6-bisphosphate <=> D-Glyceraldehyde 3-phosphate. D-Fructose 1,6-bisphosphate <=> Glycerone phosphate + D-Glyceraldehyde 3-phosphate (R01068, EC 4.1.2.13). Catalysed by fructose-bisphosphate aldolase, class II: K6V31_05760.
D-Glyceraldehyde 3-phosphate <=> Glycerone phosphate (R01015, EC 5.3.1.1). Catalysed by triosephosphate isomerase (TIM): tpiA (K6V31_14145).
D-Fructose 1-phosphate <=> Glycerone phosphate + D-Glyceraldehyde (R02568, EC 4.1.2.13). Catalysed by fructose-bisphosphate aldolase, class II: K6V31_05760.
Fructan => D-Fructose. Fructan(n+1) + H2O <=> D-Fructose + Fructan(n) (R00879, EC 3.2.1.80). Catalysed by fructan beta-fructosidase: K6V31_15175, K6V31_15195.
L-Rhamnose <=> L-Rhamnulose (R02437, EC 5.3.1.14). Catalysed by L-rhamnose isomerase: K6V31_12265.
L-Rhamnulose => L-Rhamnulose 1-phosphate. ATP + L-Rhamnulose <=> ADP + L-Rhamnulose 1-phosphate (R03014, EC 2.7.1.5). Catalysed by rhamnulokinase: K6V31_12260.
L-Rhamnulose 1-phosphate => (S)-Lactaldehyde + Glycerone phosphate. L-Rhamnulose 1-phosphate <=> Glycerone phosphate + (S)-Lactaldehyde (R02263, EC 4.1.2.19). Catalysed by rhamnulose-1-phosphate aldolase: rhaD (K6V31_12275).
alpha-D-Glucose <=> D-Fructose (R00878, EC 5.3.1.5). Catalysed by xylose isomerase: xylA (K6V31_02765).
D-Allose 6-phosphate <=> D-Allulose 6-phosphate (R09030, EC 5.3.1.6). Catalysed by ribose 5-phosphate isomerase B: rpiB (K6V31_00340).

## Modules complete in this genome
GDP-L-Fuc biosynthesis, GDP-Man => GDP-L-Fuc (M01016)
GDP-Man biosynthesis, Fru-6P => GDP-Man (M01000)
